FAD biosynthesis in Ancylobacter pratisalsi

Class: Cofactor biosynthesis. Proteins placed by automatic annotation (unreviewed entries).

Sub-pathway: FAD from FMN
Step 1 of 1: FAD synthase (EC 2.7.7.2); riboflavin kinase (EC 2.7.1.26). Genes: G3A50_09340 (A0A6P1YLN7)
  FMN + ATP + H(+) = FAD + diphosphate [RHEA:17237]
  riboflavin + ATP = FMN + ADP + H(+) [RHEA:14357]
